Organism: Pseudoscardovia suis. Proteins placed by automatic annotation (unreviewed entries).

Member: UDP-glucose 4-epimerase (EC 5.1.3.2). Genes: PSSU_1013 (A0A261EWY7)
  UDP-alpha-D-glucose = UDP-alpha-D-galactose [RHEA:22168]

Pathway: galactose metabolism (carbohydrate metabolism) in Pseudoscardovia suis.
